Organism: Rattus norvegicus (translated from human by orthology)
Evidence: text mining, prediction, high-throughput screens or automatic expansion of pathway diagrams; not curated as such by hand

Text-mined or predicted regulation:
Transcription factors without a cited paper, each regulates transcription of [this gene product]: A0A8I5ZMQ8, Egr1, Hnf4a, Tfap2c [PAZAR, DoRothEA confidence D]; A6JMJ5, Pax6, Six5 [ReMap, DoRothEA confidence D]; Ep300, Nr3c1 [ENCODE-proximal]

Target: Polr2l-ps1
Identifier: A0A0G2JZT9